Organism: Zea mays B73
Source: MaizeGDB_E2P2_B73 E2P2 pathway table (computationally predicted pathway/genome database)

Reactions in order:
1. (1S,2R)-1-C-(indol-3-yl)glycerol 3-phosphate => indole + D-glyceraldehyde 3-phosphate (EC 4.1.2.8)
   enzyme: indole-3-glycerol-phosphate lyase, encoded by Zm00001eb060830, Zm00001eb060840, Zm00001eb060880, Zm00001eb060890, Zm00001eb165610, Zm00001eb301540
2. indole + dioxygen + a reduced [NADPH-hemoprotein reductase] => indolin-2-one + an oxidized [NADPH-hemoprotein reductase] + H2O (EC 1.14.14.153)
   no enzyme is linked to this step in the database
3. indolin-2-one + dioxygen + a reduced [NADPH-hemoprotein reductase] => 3-hydroxyindolin-2-one + an oxidized [NADPH-hemoprotein reductase] + H2O (EC 1.14.14.157)
   no enzyme is linked to this step in the database
4. 3-hydroxyindolin-2-one + dioxygen + a reduced [NADPH-hemoprotein reductase] => HBOA + an oxidized [NADPH-hemoprotein reductase] + H2O (EC 1.14.14.109)
   no enzyme is linked to this step in the database
5. HBOA + dioxygen + a reduced [NADPH-hemoprotein reductase] => DIBOA + an oxidized [NADPH-hemoprotein reductase] + H2O + H+ (EC 1.14.14.110)
   no enzyme is linked to this step in the database
6. UDP-α-D-glucose + DIBOA => DIBOA-β-D-glucoside + UDP (EC 2.4.1.202)
   enzyme: 2,4-dihydroxy-7-methoxy-2H-1,4-benzoxazin-3(4H)-one 2-D-glucosyltransferase, encoded by Zm00001eb033030, Zm00001eb063070, Zm00001eb094890, Zm00001eb096940, Zm00001eb134840, Zm00001eb165590, Zm00001eb214550, Zm00001eb304010, Zm00001eb304020, Zm00001eb304040, Zm00001eb304060, Zm00001eb304070, Zm00001eb304120

Genes (19): Zm00001eb060830, Zm00001eb060840, Zm00001eb060880, Zm00001eb060890, Zm00001eb165610, Zm00001eb301540, Zm00001eb033030, Zm00001eb063070, Zm00001eb094890, Zm00001eb096940, Zm00001eb134840, Zm00001eb165590, Zm00001eb214550, Zm00001eb304010, Zm00001eb304020, Zm00001eb304040, Zm00001eb304060, Zm00001eb304070, Zm00001eb304120

Pathway name: DIBOA-glucoside biosynthesis

Identifier: PWY-6949
Synonyms: DIBOA biosynthesis; DIBOA-Glc biosynthesis
Pathway class: Phytoalexin Biosynthesis
Linked pathways: DIMBOA-glucoside biosynthesis
Expected taxonomic range: Magnoliopsida
Expected taxonomic range: Magnoliopsida
References: PMID 11556781, 10385992, 12620350, 9235894, 18192444, 19577780, 10804466, 12239364

Summary (from the reference record of this pathway):
General Background Benzoxazinoids were identified in the early 1960s as secondary metabolites of the grasses (including the major agricultural crops maize (Zea mays), wheat (Triticum aestivum), and rye (Secale cereale)) that function as natural pesticides and exhibit allelopathic properties [PMID 10804466]. Benzoxazinoids are synthesized in two subfamilies of the Poaceae and sporadically in single species of the dicots [PMID 19577780]. They play an important role in defense against pests such as insects, pathogenic fungi and bacteria. The most common benzoxazinoids are DIBOA and DIMBOA. Since the aglycone benzoxazinoids are autotoxic, they are stored in glucosylated forms that have reduced chemical reactivity [PMID 10804466]. The glucosides are stored in the vacuoles [PMID 12239364]. This allows the plants to store the toxic compounds in anticipation of pathogen attacks, prompting the suggestion to name these compounds "phytoanticipins". About This Pathway The synthesis of benzoxazinoids starts with the cleavage of indole-3-glycerol phosphate (an intermediate in tryptophan biosynthesis) to form indole. Indole is a volatile compound and can be used, in conjunction with several terpenoids, to form cocktails of volatile products that are used in parasitic defense [PMID 11556781]. However, indole can be directed to the pathway described here, where is it converted into benzoxazinoids by a series of cytochrome P450-dependent monooxygenases. In successive reactions catalyzed by Bx2, Bx3, Bx4 and Bx5 four oxygen atoms are introduced into the indole moiety, producing DIBOA, whichis glucosylated by the enzymes Bx8 and Bx9, forming DIBOA-β-D-glucoside. DIBOA is the main benzoxazinoid in barley. Some plants, like maize, continue by modifying DIBOA-β-D-glucoside into DIMBOA-β-D-glucoside. This is described in pathway DIMBOA-glucoside biosynthesis.
